Aromatic Compounds Degradation, Toluene Pathway in Porphyrobacter sanguineus DSM 11032
Subsystem of EMBL GEMs Porphyrobacter sanguineus DSM 11032, a genome-scale metabolic model of Porphyrobacter sanguineus DSM 11032. It holds 25 reactions and 10 genes.
The model file names no subsystems; reactions are grouped by the subsystem or pathway that their identifiers have in BiGG, VMH, KEGG or MetaCyc, so a group may be only a fragment of its pathway.

- O2 + Catechol → 2-Hydroxymuconate semialdehyde in the cytosol. Catechol 2 3 dioxygenase (EC 1.13.11.2), encoded by WP_072673778.1.
- H2O + Nicotinamide adenine dinucleotide + 2-Hydroxymuconate semialdehyde → 3 H+ + Nicotinamide adenine dinucleotide - reduced + 2-Hydroxymuconate in the cytosol. 2 Hydroxymuconate semialdehyde (EC 1.2.1.85), encoded by WP_072673776.1.
- 2-Hydroxymuconate ⇌ 4-oxalocrotonate in the cytosol. 4 oxalocrotonate tautomerase (EC 5.3.2.6), encoded by WP_072673772.1.
- H+ + 4-oxalocrotonate → CO2 + 2-Oxopent-4-enoate in the cytosol. 4 oxalocrotonate decarboxylase, no gene assigned.
- H2O + 2-Hydroxymuconate semialdehyde → Formate + 2 H+ + 2-Oxopent-4-enoate in the cytosol. 2 hydroxymuconic semi aldehyde (EC 3.7.1.9), encoded by WP_072673779.1.
- H+ + Nicotinamide adenine dinucleotide - reduced + O2 + M-Xylene → H2O + Nicotinamide adenine dinucleotide + 3-methylbenzyl alcohol in the cytosol. Toluene monooxygenase  pWW0 (EC 1.14.13.-), encoded by WP_072673750.1 and WP_072673751.1.
- Nicotinamide adenine dinucleotide + 3-methylbenzyl alcohol → H+ + Nicotinamide adenine dinucleotide - reduced + 3-Methylbenzaldehyde in the cytosol. Benzyl alcohol dehydrogenase (EC 1.1.1.90), encoded by WP_072673805.1.
- H2O + Nicotinamide adenine dinucleotide + 3-Methylbenzaldehyde → 2 H+ + Nicotinamide adenine dinucleotide - reduced + M-toluate in the cytosol. Benzaldehyde dehydrogenase (EC 1.2.1.28, 1.2.1.3, 1.2.1.7), no gene assigned.
- H+ + Nicotinamide adenine dinucleotide - reduced + O2 + M-toluate → Nicotinamide adenine dinucleotide + 1,2-Dihydroxy-3-methylcyclohexa-3,5-dienecarboxylate in the cytosol. Benzoate 1 2 dioxygenase (EC 1.14.12.-), no gene assigned.
- Nicotinamide adenine dinucleotide + 1,2-Dihydroxy-3-methylcyclohexa-3,5-dienecarboxylate → CO2 + Nicotinamide adenine dinucleotide - reduced + 3-Methylcatechol in the cytosol. 1 2 dihydrodihydroxybenzoate dehydrogenase (EC 1.3.1.-), encoded by WP_072673743.1.
- O2 + 3-Methylcatechol → H+ + 2-Hydroxy-6-keto-2,4-heptadienoate in the cytosol. Catechol 2 3 dioxygenase  m xylene (EC 1.13.11.2), encoded by WP_072673778.1.
- H2O + 2-Hydroxy-6-keto-2,4-heptadienoate → Acetate + H+ + 2-Oxopent-4-enoate in the cytosol. 2 hydroxymuconic semi aldehyde  m xylene (EC 3.7.1.-), encoded by WP_072673779.1.
- H+ + Nicotinamide adenine dinucleotide - reduced + O2 + P-methyltoluene → H2O + Nicotinamide adenine dinucleotide + 4-methylbenzyl alcohol in the cytosol. Toluene monooxygenase  pWW0 (EC 1.14.13.-), encoded by WP_072673750.1 and WP_072673751.1.
- Nicotinamide adenine dinucleotide + 4-methylbenzyl alcohol → H+ + Nicotinamide adenine dinucleotide - reduced + P-methylbenzaldehyde in the cytosol. Benzyl alcohol dehydrogenase (EC 1.1.1.90), encoded by WP_072673805.1.
- H2O + Nicotinamide adenine dinucleotide + P-methylbenzaldehyde → 2 H+ + Nicotinamide adenine dinucleotide - reduced + P-toluate in the cytosol. Benzaldehyde dehydrogenase (EC 1.2.1.28, 1.2.1.3, 1.2.1.7), no gene assigned.
- H+ + Nicotinamide adenine dinucleotide - reduced + O2 + P-toluate → Nicotinamide adenine dinucleotide + Cis-1,2-Dihydroxy-4-methylcyclohexa-3,5-diene-1-carboxylate in the cytosol. Benzoate 1 2 dioxygenase (EC 1.14.12.-), no gene assigned.
- Nicotinamide adenine dinucleotide + Cis-1,2-Dihydroxy-4-methylcyclohexa-3,5-diene-1-carboxylate → CO2 + Nicotinamide adenine dinucleotide - reduced + 4-Methylcatechol in the cytosol. 1 2 dihydrodihydroxybenzoate dehydrogenase (EC 1.3.1.67), encoded by WP_072673743.1.
- O2 + 4-Methylcatechol → H+ + 2-Hydroxy-5-methyl-cis,cis-muconic semialdehyde in the cytosol. Catechol 2 3 dioxygenase (EC 1.13.11.2), encoded by WP_072673778.1.
- H2O + Nicotinamide adenine dinucleotide + 2-Hydroxy-5-methyl-cis,cis-muconic semialdehyde → 2 H+ + Nicotinamide adenine dinucleotide - reduced + 2-Hydroxy-5-methyl-cis,cis-muconate in the cytosol. 2 Hydroxymuconate semialdehyde (EC 1.2.1.85), encoded by WP_072673776.1.
- 2-Hydroxy-5-methyl-cis,cis-muconate ⇌ 2-oxo-5-methyl-cis-muconate in the cytosol. 4 oxalocrotonate tautomerase  pXylene (EC 5.3.2.6), encoded by WP_072673772.1.
- H+ + 2-oxo-5-methyl-cis-muconate → CO2 + 2-Hydroxy-cis-hex-2,4-dienoate in the cytosol. 4 oxalocrotonate decarboxylase p xylene (EC 4.1.1.77), no gene assigned.
- H2O + 2-Hydroxy-cis-hex-2,4-dienoate → 4-Hydroxy-2-oxohexanoic acid in the cytosol. 2 oxopent 4 enoate hydratase p xylene (EC 4.2.1.132), encoded by WP_072673773.1.
- 4-Hydroxy-2-oxohexanoic acid → Propanal + Pyruvate in the cytosol. 4-hydroxy-2-oxopentanoate aldolase(p-xylene) (EC 4.1.3.43), encoded by WP_072673774.1.
- H2O + 2-Hydroxy-5-methyl-cis,cis-muconic semialdehyde → Formate + H+ + 2-Hydroxy-cis-hex-2,4-dienoate in the cytosol. 2 hydroxymuconic semi aldehyde  p xylene (EC 3.7.1.9), encoded by WP_072673779.1.
- H+ + Nicotinamide adenine dinucleotide - reduced + O2 + Toluene → H2O + Nicotinamide adenine dinucleotide + Benzyl alcohol in the cytosol. Toluene monooxygenase  pWW0 (EC 1.14.13, 1.14.13.), encoded by WP_072673750.1 and WP_072673751.1.

Genes: WP_072673805.1, WP_072673778.1, WP_072673772.1, WP_072673743.1, WP_072673776.1, WP_072673779.1, WP_072673774.1, WP_072673750.1, WP_072673751.1, WP_072673773.1